Pathway: Oocyte meiosis - Larus michahellis (yellow-legged gull)
KEGG pathway lmic04114
Organism: Larus michahellis (yellow-legged gull) (Eukaryotes > Animals > Birds > other Neoaves)
Derived from the reference map by orthology, which does not show that the pathway is active here.
Only part of this genome's gene assignments is listed here.
Class: Cellular Processes > Cell growth and death

Interactions and regulation (reference wiring, genes placed by orthology):
- Key: -> activation, -| inhibition, => induced expression, =| repressed expression, --- binding, -+- dissociation, ..> indirect effect, -/- lost interaction, ... state change.
- INS -> IGF1R
- IGF1 -> IGF1R
- Progesterone is linked to PGR, AR and AURKA (relation type not given)
- AURKA -> CPEB2 group (CPEB2, CPEB3, CPEB1, CPEB4) (phosphorylation)
- PLK1 -> CPEB2 group (phosphorylation)
- MOS -> MAP2K1 (phosphorylation)
- MAP2K1 -> MAPK1 (phosphorylation)
- MAPK1 -> RPS6KA1 group (RPS6KA1, RPS6KA2, RPS6KA6, RPS6KA3) (phosphorylation)
- RPS6KA1 group -> BUB1 (phosphorylation)
- BUB1 -> MAD2L1/MAD1L1/MAD2L2
- BUB1 ..> SGO1
- MAD2L1/MAD1L1/MAD2L2 -| ANAPC1 group (ANAPC1, ANAPC2, CDC27, ANAPC5, CDC16, ANAPC7, CDC23, ANAPC10, CDC26, ANAPC13, ANAPC15, ANAPC16) (phosphorylation)
- SGO1 --- the complex of PPP2R5D group (PPP2R5D, PPP2R5A, PPP2R5E, PPP2R5C) + PPP2CB/PPP2CA
- CALM3 group (CALM3, CALM2, CALM1, CALML4, 141737664 [CALM]) -> PPP3CC group (PPP3CC, PPP3CA, PPP3CB, PPP3R1); CAMK2B group (CAMK2B, CAMK2D, CAMK2G, CAMK2A)
- PPP3CC group -> the complex of ANAPC1 group + CDC20 (dephosphorylation)
- the complex of ANAPC1 group + CDC20 -| PTTG1; CCNB1 (ubiquitination)
- PTTG1 -| ESPL1
- the complex of RBX1/CUL1/SKP1 + BTRC/FBXW11 -| FBXO5
- FBXO5 -| CDC20
- the complex of CCNE2/CCNE1 + CDK2 -| ANAPC1 group (phosphorylation)
- the complex of ANAPC1 group + CDC20 -| CCNB2 (ubiquitination)
- the complex of CDK1 + CCNB2 -> SLK; CPEB2 group (phosphorylation)
- SLK -> PLK1 (phosphorylation)
- the complex of ANAPC1 group + CDC20 -| CCNB2; PTTG1 (ubiquitination)

Genes:
- CDK1 (141744716): cyclin-dependent kinase 1 [K02087; EC 2.7.11.22, 2.7.11.23]
- BUB1 (141740260): checkpoint serine/threonine-protein kinase [K02178; EC 2.7.11.1]
- CALM3 (141734954): (RefSeq) calmodulin-3 isoform X1 [K02183]
- 141737664: calmodulin, striated muscle [K02183]
- CALM2 (141740653): (RefSeq) calmodulin-2 [K02183]
- CALM1 (141742668): (RefSeq) calmodulin-1 [K02183]
- CALML4 (141748242): (RefSeq) calmodulin-like protein 4 [K02183]
- CDK2 (141734054): cyclin-dependent kinase 2 [K02206; EC 2.7.11.22]
- ESPL1 (141737181): separase [K02365; EC 3.4.22.49]
- MAD2L1 (141743686): mitotic spindle assembly checkpoint protein MAD2 [K02537]
- CPEB2 (141743454): cytoplasmic polyadenylation element-binding protein [K02602]
- CPEB3 (141744490): cytoplasmic polyadenylation element-binding protein [K02602]
- CPEB1 (141748600): cytoplasmic polyadenylation element-binding protein [K02602]
- CPEB4 (141750072): cytoplasmic polyadenylation element-binding protein [K02602]
- SKP1 (141749678): (RefSeq) S-phase kinase-associated protein 1 [K03094]
- CUL1 (141739086): cullin 1 [K03347]
- ANAPC1 (141740272): anaphase-promoting complex subunit 1 [K03348]
- ANAPC2 (141751568): anaphase-promoting complex subunit 2 [K03349]
- CDC27 (141732517): anaphase-promoting complex subunit 3 [K03350]
- ANAPC5 (141750742): anaphase-promoting complex subunit 5 [K03352]
- CDC16 (141732194): anaphase-promoting complex subunit 6 [K03353]
- ANAPC7 (141750892): anaphase-promoting complex subunit 7 [K03354]
- CDC23 (141749857): anaphase-promoting complex subunit 8 [K03355]
- ANAPC10 (141743861): anaphase-promoting complex subunit 10 [K03357]
- CDC26 (141751681): anaphase-promoting complex subunit 12 [K03359]
- BTRC (141744365): F-box and WD-40 domain protein 1/11 [K03362]
- FBXW11 (141749655): F-box and WD-40 domain protein 1/11 [K03362]
- CDC20 (141747007): cell division cycle 20, cofactor of APC complex [K03363]
- RBX1 (141739984): E3 ubiquitin-protein ligase RBX1 [K03868; EC 2.3.2.32]
- PRKACB (141748005): protein kinase A [K04345; EC 2.7.11.11]
- PPP3CC (141733356): serine/threonine-protein phosphatase 2B catalytic subunit [K04348; EC 3.1.3.16]
- PPP3CA (141744147): serine/threonine-protein phosphatase 2B catalytic subunit [K04348; EC 3.1.3.16]
- PPP3CB (141744481): serine/threonine-protein phosphatase 2B catalytic subunit [K04348; EC 3.1.3.16]
- MOS (141738424): proto-oncogene serine/threonine-protein kinase mos [K04367; EC 2.7.11.1]
- MAP2K1 (141748285): mitogen-activated protein kinase kinase 1 [K04368; EC 2.7.12.2]
- MAPK1 (141750547): mitogen-activated protein kinase 1/3 [K04371; EC 2.7.11.24]
- RPS6KA1 (141733062): ribosomal protein S6 kinase alpha-1/2/3/6 [K04373; EC 2.7.11.1]
- RPS6KA2 (141740851): ribosomal protein S6 kinase alpha-1/2/3/6 [K04373; EC 2.7.11.1]
- RPS6KA6 (141748171): ribosomal protein S6 kinase alpha-1/2/3/6 [K04373; EC 2.7.11.1]
- RPS6KA3 (141750297): ribosomal protein S6 kinase alpha-1/2/3/6 [K04373; EC 2.7.11.1]
- PPP2CB (141743728): (RefSeq) serine/threonine-protein phosphatase 2A catalytic subunit beta isoform isoform X1 [K04382; EC 3.1.3.16]
- PPP2CA (141749679): (RefSeq) serine/threonine-protein phosphatase 2A catalytic subunit alpha isoform [K04382; EC 3.1.3.16]
- MAPK13 (141733657): p38 MAP kinase [K04441; EC 2.7.11.24]
- MAPK14 (141733658): p38 MAP kinase [K04441; EC 2.7.11.24]
- MAPK11 (141744897): p38 MAP kinase [K04441; EC 2.7.11.24]
- MAPK12 (141745002): p38 MAP kinase [K04441; EC 2.7.11.24]
- CAMK2B (141733490): calcium/calmodulin-dependent protein kinase (CaM kinase) II [K04515; EC 2.7.11.17]
- CAMK2D (141743724): calcium/calmodulin-dependent protein kinase (CaM kinase) II [K04515; EC 2.7.11.17]
- CAMK2G (141744722): calcium/calmodulin-dependent protein kinase (CaM kinase) II [K04515; EC 2.7.11.17]
- CAMK2A (141750005): calcium/calmodulin-dependent protein kinase (CaM kinase) II [K04515; EC 2.7.11.17]
- INS (141741611): insulin [K04526]
- ITPR1 (141749538): inositol 1,4,5-triphosphate receptor type 1 [K04958]
- ITPR2 (141743389): inositol 1,4,5-triphosphate receptor type 2 [K04959]
- IGF1R (141748684): insulin-like growth factor 1 receptor [K05087; EC 2.7.10.1]
- IGF1 (141741271): insulin-like growth factor 1 [K05459]
- PLCZ1 (141737783): (RefSeq) 1-phosphatidylinositol 4,5-bisphosphate phosphodiesterase zeta-1 [K05861; EC 3.1.4.11]
- CCNB1 (141735940): G2/mitotic-specific cyclin-B1 [K05868]
- PPP3R1 (141740479): serine/threonine-protein phosphatase 2B regulatory subunit [K06268]
- PPP1CB (141740654): serine/threonine-protein phosphatase PP1 catalytic subunit [K06269; EC 3.1.3.16]
- PPP1CA (141742911): serine/threonine-protein phosphatase PP1 catalytic subunit [K06269; EC 3.1.3.16]
- PPP1CC (141750713): serine/threonine-protein phosphatase PP1 catalytic subunit [K06269; EC 3.1.3.16]
- CCNE2 (141739699): G1/S-specific cyclin-E1 [K06626]
- CCNE1 (141741884): G1/S-specific cyclin-E1 [K06626]
- YWHAE (141746465): 14-3-3 protein epsilon [K06630]
- PLK1 (141747089): polo-like kinase 1 [K06631; EC 2.7.11.21]
- PTTG1 (141749875): securin [K06635]
- SMC1B (141744484): structural maintenance of chromosome 1 [K06636]
- SMC3 (141744500): structural maintenance of chromosome 3 (chondroitin sulfate proteoglycan 6) [K06669]
- MAD1L1 (141747327): mitotic spindle assembly checkpoint protein MAD1 [K06679]
- ADCY1 (141739090): adenylate cyclase 1 [K08041; EC 4.6.1.1]
- ADCY2 (141739293): adenylate cyclase 2 [K08042; EC 4.6.1.1]
- ADCY3 (141741448): adenylate cyclase 3 [K08043; EC 4.6.1.1]
- ADCY5 (141746073): adenylate cyclase 5 [K08045; EC 4.6.1.1]
- ADCY6 (141733848): adenylate cyclase 6 [K08046; EC 4.6.1.1]
- ADCY7 (141741912): adenylate cyclase 7 [K08047; EC 4.6.1.1]
- ADCY8 (141739823): adenylate cyclase 8 [K08048; EC 4.6.1.1]
- ADCY9 (141747565): adenylate cyclase 9 [K08049; EC 4.6.1.1]
- PGR (141736561): progesterone receptor [K08556]
- AR (141748679): androgen receptor [K08557]
- SPDYC (141735387): speedy [K08694]
- SPDYA (141740356): speedy [K08694]
- SLK (141745448): STE20-like kinase [K08836; EC 2.7.11.1]
- FBXO5 (141740916): F-box protein 5 [K10292]
- AURKA (141750107): aurora kinase A [K11481; EC 2.7.11.1]
- SGO1 (141738265): shugoshin-like 1 [K11580]
- PPP2R5D (141740301): serine/threonine-protein phosphatase 2A regulatory subunit B' [K11584]
- PPP2R5A (141740584): serine/threonine-protein phosphatase 2A regulatory subunit B' [K11584]
- PPP2R5E (141742158): serine/threonine-protein phosphatase 2A regulatory subunit B' [K11584]
- PPP2R5C (141742223): serine/threonine-protein phosphatase 2A regulatory subunit B' [K11584]
- ANAPC13 (141745250): anaphase-promoting complex subunit 13 [K12456]
- 141737230: cohesin complex subunit SA-3 [K13055]
- MAD2L2 (141732220): mitotic spindle assembly checkpoint protein MAD2B [K13728]
- YWHAZ (141739736): 14-3-3 protein beta/theta/zeta [K16197]
- YWHAQ (141741326): 14-3-3 protein beta/theta/zeta [K16197]
- YWHAB (141750226): 14-3-3 protein beta/theta/zeta [K16197]
- YWHAG (141746088): 14-3-3 protein gamma/eta [K16198]
- YWHAH (141750692): 14-3-3 protein gamma/eta [K16198]
- CCNB2 (141748140): G2/mitotic-specific cyclin-B2 [K21770]
- ANAPC15 (141737982): anaphase-promoting complex subunit 15 [K25228]
- ANAPC16 (141744342): anaphase-promoting complex subunit 16 [K25229]
